3',5'-cyclic AMP degradation in Nyctibius bracteatus

Class: Purine metabolism. Proteins placed by automatic annotation (unreviewed entries).

Sub-pathway: AMP from 3',5'-cyclic AMP
Step 1 of 1: 3',5'-cyclic-AMP phosphodiesterase (EC 3.1.4.53). Genes: Pde4d_0 (NYCBRA_R12087, A0A7K8STA8), Pde4b_0 (NYCBRA_R06762, A0A7K8TE67)
  3',5'-cyclic AMP + H2O = AMP + H(+) [RHEA:25277]
